Pathway: Non-homologous end-joining - Schistocerca gregaria (desert locust)
KEGG pathway sgre03450
Organism: Schistocerca gregaria (desert locust) (Eukaryotes > Animals > Insects > other Insecta)
Projected from a reference pathway through KEGG orthologs, so not all of it need apply to this organism.
Class: Genetic Information Processing > Replication and repair

Genes
126284945: DNA ligase 4-like isoform X1 [K10777; EC 6.5.1.1]
mre11 (126292189): double-strand break repair protein MRE11 [K10865]
rad50 (126283945): DNA repair protein RAD50 [K10866; EC 3.6.-.-]
